Phytohormone action > jasmonic acid > biosynthesis > oxophytodienoate export protein (JASSY)
Trifolium pratense, MapMan bin assignment (PLAZA 5.0)

Identifier: 11.7.1.5
Parent bin: Phytohormone action > jasmonic acid > biosynthesis

Genes assigned to this bin (1):
- TPR.G11684
